Organism: Utricularia gibba
Source: MapMan bin assignment (PLAZA 5.0)

Genes assigned to this bin (2):
- unitig_748.g8596
- unitig_747.g21294

MapMan bin: Protein biosynthesis > organelle machinery > peptide deformylation > formylmethionine deformylase (PDF)
Identifier: 17.7.6.1
Parent bin: Protein biosynthesis > organelle machinery > peptide deformylation
